Organism: Pseudomonas tructae. Proteins placed by automatic annotation (unreviewed entries).

Sub-pathway: phenylpyruvate from prephenate
Step 1 of 1: prephenate dehydratase (EC 4.2.1.51); chorismate mutase (EC 5.4.99.5). Genes: pheA (EXN22_20435, A0A411MQT4)
  prephenate + H(+) = 3-phenylpyruvate + CO2 + H2O [RHEA:21648]
  chorismate = prephenate [RHEA:13897]

Pathway: L-phenylalanine biosynthesis (amino-acid biosynthesis) in Pseudomonas tructae.
